L-proline degradation into L-glutamate in Xenorhabdus beddingii

Class: Amino-acid degradation. Proteins placed by automatic annotation (unreviewed entries).

Sub-pathway: L-glutamate from L-proline
Step 2 of 2: L-glutamate gamma-semialdehyde dehydrogenase (EC 1.2.1.88); proline dehydrogenase (EC 1.5.5.2). Genes: Xbed_00713 (A0A1Y2SPN3)
  L-glutamate 5-semialdehyde + NAD(+) + H2O = L-glutamate + NADH + 2 H(+) [RHEA:30235]
  L-proline + a quinone = (S)-1-pyrroline-5-carboxylate + a quinol + H(+) [RHEA:23784]
